UDP-alpha-D-glucuronate biosynthesis in Thalassovita taeanensis

Class: Nucleotide-sugar biosynthesis. Proteins placed by automatic annotation (unreviewed entries).

Sub-pathway: UDP-alpha-D-glucuronate from UDP-alpha-D-glucose
Step 1 of 1: UDP-glucose 6-dehydrogenase (EC 1.1.1.22). Genes: SAMN04488092_12114 (A0A1H9KY27)
  UDP-alpha-D-glucose + 2 NAD(+) + H2O = UDP-alpha-D-glucuronate + 2 NADH + 3 H(+) [RHEA:23596]
